Organism: Limnospira indica PCC 8005, genome GCF_000973065.1 (Cyanobacteriota); 14 of 15 orthologous groups of one pathway present.

- NuoB, NADH:ubiquinone oxidoreductase 20 kD subunit (chain B) or related Fe-S oxidoreductase (COG0377; EC 7.1.1.2): XZ46_RS24385 (WP_006623158.1, 241 aa)
- NuoD, NADH:ubiquinone oxidoreductase 49 kD subunit (chain D) (COG0649; EC 7.1.1.2): XZ46_RS14435 (WP_008051438.1, 394 aa)
- NuoK, NADH:ubiquinone oxidoreductase subunit 11 or 4L (chain K) (COG0713; EC 7.1.1.2): XZ46_RS03030 (WP_174447153.1, 101 aa)
- NuoA, NADH:ubiquinone oxidoreductase subunit 3 (chain A) (COG0838; EC 7.1.1.2): XZ46_RS24390 (WP_006616830.1, 120 aa)
- NuoJ, NADH:ubiquinone oxidoreductase subunit 6 (chain J) (COG0839; EC 7.1.1.2): XZ46_RS03025 (WP_048895361.1, 206 aa)
- NuoC, NADH:ubiquinone oxidoreductase 27 kD subunit (chain C) (COG0852; EC 7.1.1.2): XZ46_RS24380 (WP_006623159.1, 169 aa)
- NuoH, NADH:ubiquinone oxidoreductase subunit 1 (chain H) (COG1005; EC 7.1.1.2): XZ46_RS03015 (WP_006621644.1, 372 aa)
- NuoN, NADH:ubiquinone oxidoreductase subunit 2 (chain N) (COG1007; EC 7.1.1.2): XZ46_RS27040 (WP_006670041.1, 526 aa)
- NuoM, NADH:ubiquinone oxidoreductase subunit 4 (chain M) (COG1008; EC 7.1.1.2): XZ46_RS16555 (WP_008049674.1, 530 aa), XZ46_RS16565 (WP_006624785.1, 532 aa), XZ46_RS23685 (WP_008055184.1, 505 aa), XZ46_RS25075 (WP_006668300.1, 503 aa)
- NuoL, Membrane H+-translocase/NADH:ubiquinone oxidoreductase subunit 5 (chain L)/Multisubunit Na+/H+ antiporter, MnhA subunit (COG1009; EC 7.1.1.2): XZ46_RS16560 (WP_008049675.1, 690 aa), XZ46_RS23680 (WP_048895274.1, 623 aa), XZ46_RS25080 (WP_048895295.1, 611 aa)
- NuoG, NADH dehydrogenase/NADH:ubiquinone oxidoreductase 75 kD subunit (chain G) (COG1034; EC 7.1.1.2): XZ46_RS19810 (WP_174447165.1, 238 aa)
- NuoI, Formate hydrogenlyase subunit 6/NADH:ubiquinone oxidoreductase 23 kD subunit (chain I) (COG1143; EC 7.1.1.2): XZ46_RS03020 (WP_006621643.1, 207 aa), XZ46_RS23190 (WP_006623408.1, 75 aa)
- NuoF, NADH:ubiquinone oxidoreductase, NADH-binding 51 kD subunit (chain F) (COG1894; EC 7.1.1.2): XZ46_RS19800 (WP_006669193.1, 537 aa)
- NuoE, NADH:ubiquinone oxidoreductase 24 kD subunit (chain E) (COG1905; EC 7.1.1.2): XZ46_RS19795 (WP_006669194.1, 178 aa), XZ46_RS19800 (WP_006669193.1, 537 aa), XZ46_RS19825 (WP_048895188.1, 92 aa)
Not found in this genome: NDUFA12 (COG3761)

Pathway or system: NADH dehydrogenase.
